Pathway: Folate biosynthesis - Ornithinimicrobium faecis
KEGG pathway ofa00790
Organism: Ornithinimicrobium faecis (Prokaryotes > Bacteria > Actinomycetota > Ornithinimicrobium)
Genes are placed on KEGG's reference pathway by orthology. The organism may not use every step.
Class: Metabolism > Metabolism of cofactors and vitamins

Tetrahydrofolate biosynthesis, GTP => THF (module M00126, partly present)
Step 1: GTP => Formamidopyrimidine nucleoside triphosphate. GTP + H2O <=> Formamidopyrimidine nucleoside triphosphate (R00428, EC 3.5.4.16). Catalysed by GTP cyclohydrolase IA: folE (NF556_09080), folE (NF556_18705).
Step 2: Formamidopyrimidine nucleoside triphosphate => 2,5-Diaminopyrimidine nucleoside triphosphate. Formamidopyrimidine nucleoside triphosphate + H2O <=> 2,5-Diaminopyrimidine nucleoside triphosphate + Formate (R05046, EC 3.5.4.16). Catalysed by GTP cyclohydrolase IA: folE.
Step 3: 2,5-Diaminopyrimidine nucleoside triphosphate <=> 2,5-Diamino-6-(5'-triphosphoryl-3',4'-trihydroxy-2'-oxopentyl)-amino-4-oxopyrimidine (R05048, EC 3.5.4.16). Catalysed by GTP cyclohydrolase IA: folE.
Step 4: 2,5-Diamino-6-(5'-triphosphoryl-3',4'-trihydroxy-2'-oxopentyl)-amino-4-oxopyrimidine => 7,8-Dihydroneopterin 3'-triphosphate. 7,8-Dihydroneopterin 3'-triphosphate + H2O <=> 2,5-Diamino-6-(5'-triphosphoryl-3',4'-trihydroxy-2'-oxopentyl)-amino-4-oxopyrimidine (R04639, EC 3.5.4.16). Catalysed by GTP cyclohydrolase IA: folE.
Step 5: 7,8-Dihydroneopterin 3'-triphosphate => Dihydroneopterin phosphate. Reaction R04638. No gene is listed for this step.
Step 6: Dihydroneopterin phosphate => 7,8-Dihydroneopterin. Reaction R04621. No gene is listed for this step.
Step 7: 7,8-Dihydroneopterin => 6-(Hydroxymethyl)-7,8-dihydropterin. 7,8-Dihydroneopterin <=> Glycolaldehyde + 6-(Hydroxymethyl)-7,8-dihydropterin (R03504, EC 4.1.2.25). Catalysed by dihydroneopterin aldolase / 2-amino-4-hydroxy-6-hydroxymethyldihydropteridine diphosphokinase: folK (NF556_18695).
Step 8: 6-(Hydroxymethyl)-7,8-dihydropterin => 6-Hydroxymethyl-7,8-dihydropterin diphosphate. ATP + 6-(Hydroxymethyl)-7,8-dihydropterin <=> AMP + 6-Hydroxymethyl-7,8-dihydropterin diphosphate (R03503, EC 2.7.6.3). Catalysed by dihydroneopterin aldolase / 2-amino-4-hydroxy-6-hydroxymethyldihydropteridine diphosphokinase: folK.
Step 9: From the product of step 7: 6-(Hydroxymethyl)-7,8-dihydropterin => Dihydropteroate. 6-(Hydroxymethyl)-7,8-dihydropterin + 4-Aminobenzoate <=> Dihydropteroate + H2O (R03066, EC 2.5.1.15). Catalysed by dihydropteroate synthase: folP (NF556_18700).
Step 10: From the product of step 8: 6-Hydroxymethyl-7,8-dihydropterin diphosphate => Dihydropteroate. 6-Hydroxymethyl-7,8-dihydropterin diphosphate + 4-Aminobenzoate <=> Diphosphate + Dihydropteroate (R03067, EC 2.5.1.15). Catalysed by dihydropteroate synthase: folP.
Step 11: Dihydropteroate => Dihydrofolate. ATP + Dihydropteroate + L-Glutamate <=> ADP + Orthophosphate + Dihydrofolate (R02237, EC 6.3.2.12, 6.3.2.17). Catalysed by dihydrofolate synthase / folylpolyglutamate synthase: NF556_15040.
Step 12: Dihydrofolate <=> Tetrahydrofolate. Tetrahydrofolate + NAD+ <=> Dihydrofolate + NADH + H+ (R00936, EC 1.5.1.3). Catalysed by dihydrofolate reductase: NF556_14810. Alternatively: Tetrahydrofolate + NADP+ <=> Dihydrofolate + NADPH + H+ (R00939, EC 1.5.1.3). Catalysed by dihydrofolate reductase: NF556_14810.

Molybdenum cofactor biosynthesis, GTP => molybdenum cofactor (module M00880, partly present)
Step 1: GTP => (8S)-3',8-Cyclo-7,8-dihydroguanosine 5'-triphosphate. GTP + S-Adenosyl-L-methionine + Reduced acceptor <=> (8S)-3',8-Cyclo-7,8-dihydroguanosine 5'-triphosphate + 5'-Deoxyadenosine + L-Methionine + Acceptor (R09394, EC 4.1.99.22). Catalysed by GTP 3',8-cyclase: moaA (NF556_20570).
Step 2: (8S)-3',8-Cyclo-7,8-dihydroguanosine 5'-triphosphate => Precursor Z. (8S)-3',8-Cyclo-7,8-dihydroguanosine 5'-triphosphate + H2O <=> Precursor Z + Diphosphate (R11372, EC 4.6.1.17). Catalysed by cyclic pyranopterin monophosphate synthase: moaC (NF556_18205).
Step 3: Precursor Z => Molybdopterin. Precursor Z + 2 Thiocarboxy-[sulfur-carrier protein] <=> Molybdopterin + 2 Sulfur-carrier protein (R09395, EC 2.8.1.12). Catalysed by molybdopterin synthase catalytic subunit: NF556_05270.
Step 4: Molybdopterin => Adenylated molybdopterin. Reaction R09726. No gene is listed for this step.
Step 5: Adenylated molybdopterin => Molybdoenzyme molybdenum cofactor. Adenylated molybdopterin + Molybdate <=> Molybdoenzyme molybdenum cofactor + AMP + H2O (R09735, EC 2.10.1.1). Catalysed by molybdopterin molybdotransferase: NF556_18210.

Further reactions
* Dihydrofolate <=> Folate. Dihydrofolate + NAD+ <=> Folate + NADH + H+ (R02235, EC 1.5.1.3). Catalysed by dihydrofolate reductase: NF556_14810.
* Folate => Tetrahydrofolate. Tetrahydrofolate + 2 NAD+ <=> Folate + 2 NADH + 2 H+ (R00937, EC 1.5.1.3). Catalysed by dihydrofolate reductase: NF556_14810.
* Tetrahydrofolate <=> THF-L-glutamate. ATP + Tetrahydrofolate + L-Glutamate <=> ADP + Orthophosphate + THF-L-glutamate (R00942, EC 6.3.2.17). Catalysed by dihydrofolate synthase / folylpolyglutamate synthase: NF556_15040.
* Folate => Tetrahydrofolate. Tetrahydrofolate + 2 NADP+ <=> Folate + 2 NADPH + 2 H+ (R00940, EC 1.5.1.3). Catalysed by dihydrofolate reductase: NF556_14810.
* Dihydrofolate <=> Folate. Dihydrofolate + NADP+ <=> Folate + NADPH + H+ (R02236, EC 1.5.1.3). Catalysed by dihydrofolate reductase: NF556_14810.
* 4a-Hydroxytetrahydrobiopterin => Dihydrobiopterin. 4a-Hydroxytetrahydrobiopterin <=> Dihydrobiopterin + H2O (R04734, EC 4.2.1.96). Catalysed by 4a-hydroxytetrahydrobiopterin dehydratase: NF556_10015, NF556_17900, NF556_20955.
* 7,8-Dihydrobiopterin => Tetrahydrobiopterin. Tetrahydrobiopterin + NADP+ <=> 7,8-Dihydrobiopterin + NADPH + H+ (R11765, EC 1.5.1.3). Catalysed by dihydrofolate reductase: NF556_14810.
* Chorismate => 4-Amino-4-deoxychorismate. Chorismate + L-Glutamine <=> 4-Amino-4-deoxychorismate + L-Glutamate (R01716, EC 2.6.1.85). Catalysed by para-aminobenzoate synthetase: pabB (NF556_03020).
* THF-polyglutamate <=> THF-polyglutamate. ATP + THF-polyglutamate(n) + L-Glutamate <=> ADP + Orthophosphate + THF-polyglutamate(n+1) (R04241, EC 6.3.2.17). Catalysed by dihydrofolate synthase / folylpolyglutamate synthase: NF556_15040.
